# Glycerophospholipid metabolism - Burkholderia aenigmatica
KEGG pathway baen00564
Organism: Burkholderia aenigmatica (Prokaryotes > Bacteria > Betaproteobacteria > Burkholderia)
Genes are placed on KEGG's reference pathway by orthology. The organism may not use every step.
Class: Metabolism > Lipid metabolism

## Phosphatidylcholine (PC) biosynthesis, PE => PC (module M00091, complete in this genome)
1. Phosphatidylethanolamine => Phosphatidyl-N-methylethanolamine. S-Adenosyl-L-methionine + Phosphatidylethanolamine <=> S-Adenosyl-L-homocysteine + Phosphatidyl-N-methylethanolamine (R02056, EC 2.1.1.17). Catalysed by phosphatidylethanolamine/phosphatidyl-N-methylethanolamine N-methyltransferase: L3V59_09490, L3V59_30870.
2. Phosphatidyl-N-methylethanolamine => Phosphatidyl-N-dimethylethanolamine. S-Adenosyl-L-methionine + Phosphatidyl-N-methylethanolamine <=> S-Adenosyl-L-homocysteine + Phosphatidyl-N-dimethylethanolamine (R03424, EC 2.1.1.71). Catalysed by phosphatidylethanolamine/phosphatidyl-N-methylethanolamine N-methyltransferase: L3V59_09490, L3V59_30870.
3. Phosphatidyl-N-dimethylethanolamine => Phosphatidylcholine. S-Adenosyl-L-methionine + Phosphatidyl-N-dimethylethanolamine <=> S-Adenosyl-L-homocysteine + Phosphatidylcholine (R01320, EC 2.1.1.71). Catalysed by phosphatidylethanolamine/phosphatidyl-N-methylethanolamine N-methyltransferase: L3V59_09490, L3V59_30870.

## Phosphatidylethanolamine (PE) biosynthesis, PA => PS => PE (module M00093, complete in this genome)
1. Phosphatidate => CDP-diacylglycerol. CTP + Phosphatidate <=> Diphosphate + CDP-diacylglycerol (R01799, EC 2.7.7.41). Catalysed by phosphatidate cytidylyltransferase: L3V59_07495, L3V59_11510.
2. CDP-diacylglycerol => Phosphatidylserine. CDP-diacylglycerol + L-Serine <=> CMP + Phosphatidylserine (R01800, EC 2.7.8.8). Catalysed by CDP-diacylglycerol---serine O-phosphatidyltransferase: pssA (L3V59_13245).
3. Phosphatidylserine => Phosphatidylethanolamine. Phosphatidylserine <=> Phosphatidylethanolamine + CO2 (R02055, EC 4.1.1.65). Catalysed by phosphatidylserine decarboxylase: L3V59_13250.

## Further reactions
1,2-Diacyl-sn-glycerol => Phosphatidate. ATP + 1,2-Diacyl-sn-glycerol <=> ADP + Phosphatidate (R02240, EC 2.7.1.107). Catalysed by diacylglycerol kinase (ATP): L3V59_13300.
Phosphatidylcholine => Choline phosphate + 1,2-Diacyl-sn-glycerol. Phosphatidylcholine + H2O <=> 1,2-Diacyl-sn-glycerol + Choline phosphate (R01312, EC 3.1.4.3). Catalysed by phospholipase C: L3V59_06245, L3V59_17940, L3V59_20565, L3V59_21770, L3V59_26960, L3V59_27690, L3V59_28615, L3V59_31145, L3V59_39275.
Phosphatidylcholine => 2-Acyl-sn-glycero-3-phosphocholine. Phosphatidylcholine + H2O <=> 2-Acyl-sn-glycero-3-phosphocholine + Fatty acid (R01316, EC 3.1.1.32). Catalysed by cGAMP-activated phospholipase: L3V59_40045.
sn-Glycero-3-phosphocholine => sn-Glycerol 3-phosphate + Choline. sn-Glycero-3-phosphocholine + H2O <=> Choline + sn-Glycerol 3-phosphate (R01030, EC 3.1.4.46). Catalysed by glycerophosphoryl diester phosphodiesterase: ugpQ (L3V59_01700), L3V59_20115.
sn-Glycerol 3-phosphate <=> Glycerone phosphate. sn-Glycerol 3-phosphate + NAD+ <=> Glycerone phosphate + NADH + H+ (R00842, EC 1.1.1.94). Catalysed by glycerol-3-phosphate dehydrogenase (NAD(P)+): L3V59_16380.
1-Acyl-sn-glycerol 3-phosphate => Phosphatidate. Phosphatidate + CoA <=> 1-Acyl-sn-glycerol 3-phosphate + Acyl-CoA (R02241, EC 2.3.1.51). Catalysed by 1-acyl-sn-glycerol-3-phosphate acyltransferase: L3V59_04275, L3V59_15535.
sn-Glycerol 3-phosphate <=> Glycerone phosphate. sn-Glycerol 3-phosphate + NADP+ <=> Glycerone phosphate + NADPH + H+ (R00844, EC 1.1.1.94). Catalysed by glycerol-3-phosphate dehydrogenase (NAD(P)+): L3V59_16380.
sn-Glycerol 3-phosphate <=> Glycerone phosphate. sn-Glycerol 3-phosphate + FAD <=> Glycerone phosphate + FADH2 (R00848, EC 1.1.5.3). Catalysed by glycerol-3-phosphate dehydrogenase: glpD (L3V59_15405); glycerol-3-phosphate dehydrogenase subunit C: L3V59_34035.
sn-Glycerol 3-phosphate => 1-Acyl-sn-glycerol 3-phosphate. Acyl phosphate + sn-Glycerol 3-phosphate <=> 1-Acyl-sn-glycerol 3-phosphate + Orthophosphate (R12241, EC 2.3.1.275). Catalysed by acyl phosphate:glycerol-3-phosphate acyltransferase: plsY (L3V59_14735).
Phosphatidylserine => 2-Acyl-sn-glycero-3-phosphoserine. Phosphatidylserine + H2O <=> 2-Acyl-sn-glycero-3-phosphoserine + Fatty acid (R04034, EC 3.1.1.32). Catalysed by cGAMP-activated phospholipase: L3V59_40045.
Phosphatidylethanolamine => Ethanolamine phosphate + 1,2-Diacyl-sn-glycerol. Phosphatidylethanolamine + H2O <=> 1,2-Diacyl-sn-glycerol + Ethanolamine phosphate (R02052, EC 3.1.4.3). Catalysed by phospholipase C: L3V59_06245, L3V59_17940, L3V59_20565, L3V59_21770, L3V59_26960, L3V59_27690, L3V59_28615, L3V59_31145, L3V59_39275.
Ethanolamine <=> Acetaldehyde. Ethanolamine <=> Acetaldehyde + Ammonia (R00749, EC 4.3.1.7). Catalysed by ethanolamine ammonia-lyase large subunit: L3V59_00685; ethanolamine ammonia-lyase small subunit: eutC (L3V59_00690).
sn-Glycero-3-phosphoethanolamine => Ethanolamine + sn-Glycerol 3-phosphate. sn-Glycero-3-phosphoethanolamine + H2O <=> Ethanolamine + sn-Glycerol 3-phosphate (R01470, EC 3.1.4.46). Catalysed by glycerophosphoryl diester phosphodiesterase: ugpQ, L3V59_20115.
Phosphatidylethanolamine => 2-Acyl-sn-glycero-3-phosphoethanolamine. Phosphatidylethanolamine + H2O <=> 2-Acyl-sn-glycero-3-phosphoethanolamine + Fatty acid (R02054, EC 3.1.1.32). Catalysed by cGAMP-activated phospholipase: L3V59_40045.
CDP-diacylglycerol => Phosphatidylglycerophosphate. CDP-diacylglycerol + sn-Glycerol 3-phosphate <=> CMP + Phosphatidylglycerophosphate (R01801, EC 2.7.8.5). Catalysed by CDP-diacylglycerol---glycerol-3-phosphate 3-phosphatidyltransferase: pgsA (L3V59_05695).
Phosphatidylglycerophosphate => Phosphatidylglycerol. Phosphatidylglycerophosphate + H2O <=> Phosphatidylglycerol + Orthophosphate (R02029, EC 3.1.3.27). Catalysed by phosphatidylglycerophosphatase A: L3V59_02955; phosphatidylglycerophosphatase C: L3V59_12535.
Phosphatidylglycerol => 1,2-Diacyl-sn-glycerol + 1,2-Diacyl-sn-glycerol. Phosphatidylglycerol + H2O <=> 1,2-Diacyl-sn-glycerol + sn-Glycerol 3-phosphate (R02027, EC 3.1.4.3). Catalysed by phospholipase C: L3V59_06245, L3V59_17940, L3V59_20565, L3V59_21770, L3V59_26960, L3V59_27690, L3V59_28615, L3V59_31145, L3V59_39275.
Phosphatidylglycerol => Cardiolipin. 2 Phosphatidylglycerol <=> Cardiolipin + Glycerol (R07390, EC 2.7.8.-). Catalysed by cardiolipin synthase A/B: cls (L3V59_11605), clsB (L3V59_15630).
Phosphatidylglycerol => Cardiolipin. Phosphatidylglycerol + Phosphatidylethanolamine <=> Cardiolipin + Ethanolamine (R11062, EC 2.7.8.-). Catalysed by cardiolipin synthase C: L3V59_15765, L3V59_34405.

## Compounds on the reference map, across all species
Acyl-CoA; L-Serine; Acetaldehyde; sn-Glycerol 3-phosphate; Glycerone phosphate; Choline; Phosphatidylcholine; Ethanolamine; CDP-diacylglycerol; CDP-choline; Phosphatidylglycerol; Ethanolamine phosphate; Phosphatidylethanolamine; Phosphatidate; CDP-glycerol; CDP-ethanolamine; Choline phosphate; sn-Glycerol 1-phosphate; 1,2-Diacyl-sn-glycerol; sn-Glycero-3-phosphocholine; 1-Acyl-sn-glycerol 3-phosphate; 1-Phosphatidyl-D-myo-inositol; N-Methylethanolamine phosphate; sn-Glycero-3-phosphoethanolamine; Phosphatidyl-N-methylethanolamine; Acetylcholine; Phosphatidylserine; Acylglycerone phosphate; 1-Acylglycerophosphoinositol; L-Serine-phosphoethanolamine; Phosphatidylglycerophosphate; 2-Acyl-sn-glycerol 3-phosphate; 1-Acyl-sn-glycero-3-phosphocholine; 2-Acyl-sn-glycero-3-phosphocholine; Phosphatidyl-N-dimethylethanolamine; 1-Acyl-sn-glycero-3-phosphoethanolamine; 3-(O-Geranylgeranyl)-sn-glycerol 1-phosphate; 2,3-Bis-(O-geranylgeranyl)-sn-glycerol 1-phosphate; 2-Acyl-sn-glycero-3-phosphoethanolamine; 2-Acyl-sn-glycero-3-phosphoserine; Aminoacyl-phosphatidylglycerol; Cardiolipin; Triethanolamine; Diethanolamine; Phosphodimethylethanolamine; CDP-2,3-bis-(O-geranylgeranyl)-sn-glycerol; 1-Acyl-sn-glycero-3-phosphoserine; 1-Acyl-sn-glycero-3-phosphoglycerol; Monolysocardiolipin; Diacylglycerylhomoserine; Diacylglyceryl-N,N,N-trimethylhomoserine; 2,3-Bis-(O-geranylgeranyl)-sn-glycero-1-phospho-L-serine; 2,3-Bis-(O-phytanyl)-sn-glycerol 1-phosphate; Heptaprenylglyceryl phosphate; Heptaprenylglycerol; Diacetylheptaprenylglycerol

## Modules complete in this genome
Phosphatidylcholine (PC) biosynthesis, PE => PC (M00091)
Phosphatidylethanolamine (PE) biosynthesis, PA => PS => PE (M00093)

## Related pathways
Glycolysis / Gluconeogenesis; Glycine, serine and threonine metabolism; Glycerolipid metabolism; Inositol phosphate metabolism; Pyruvate metabolism
